Organism: Tsukamurella conjunctivitidis. Proteins placed by automatic annotation (unreviewed entries).

Sub-pathway: succinyl-CoA from 2-oxoglutarate (dehydrogenase route)
Step 1 of 1: dihydrolipoyllysine-residue succinyltransferase (EC 2.3.1.61); oxoglutarate dehydrogenase (succinyl-transferring) (EC 1.2.4.2). Genes: FK530_10465 (A0A5C5S1B5)
  N(6)-[(R)-dihydrolipoyl]-L-lysyl-[protein] + succinyl-CoA = N(6)-[(R)-S(8)-succinyldihydrolipoyl]-L-lysyl-[protein] + CoA [RHEA:15213]
  N(6)-[(R)-lipoyl]-L-lysyl-[protein] + 2-oxoglutarate + H(+) = N(6)-[(R)-S(8)-succinyldihydrolipoyl]-L-lysyl-[protein] + CO2 [RHEA:12188]

Sub-pathway: succinate from succinyl-CoA (ligase route)
Step 1 of 1: succinate--CoA ligase (ADP-forming) (EC 6.2.1.5); succinate--CoA ligase (GDP-forming) (EC 6.2.1.4). Genes: sucC (FK530_06070, A0A5C5S5J4), sucD (FK530_06075, A0A5C5S6W6)
  succinate + ATP + CoA = succinyl-CoA + ADP + phosphate [RHEA:17661]
  GTP + succinate + CoA = succinyl-CoA + GDP + phosphate [RHEA:22120]

Sub-pathway: fumarate from succinate (eukaryal route)
Step 1 of 1: succinate dehydrogenase (EC 1.3.5.1). Genes: FK530_03625 (A0A5C5S782)
  a quinone + succinate = fumarate + a quinol [RHEA:40523]

Sub-pathway: (S)-malate from fumarate
Step 1 of 1: fumarate hydratase (EC 4.2.1.2). Genes: fumC (FK530_09575, A0A5C5S0V5)
  (S)-malate = fumarate + H2O [RHEA:12460]

Sub-pathway: oxaloacetate from (S)-malate (quinone route)
Step 1 of 1: malate dehydrogenase (quinone) (EC 1.1.5.4). Genes: mqo (FK530_19835, A0A5C5RVZ7), mqo (FK530_15030, A0A5C5RY26)
  (S)-malate + a quinone = a quinol + oxaloacetate [RHEA:46012]

Sub-pathway: isocitrate from oxaloacetate
Step 1 of 2: citrate synthase (unknown stereospecificity) (EC 2.3.3.16); citrate (Si)-synthase (EC 2.3.3.1). Genes: FK530_10805 (A0A5C5S1Y6), FK530_05740 (A0A5C5S5V3), FK530_03480 (A0A5C5S975)
  oxaloacetate + acetyl-CoA + H2O = citrate + CoA + H(+) [RHEA:16845]
Step 2 of 2: aconitate hydratase (EC 4.2.1.3); 2-methylisocitrate dehydratase (EC 4.2.1.99). Genes: acnA (FK530_13935, A0A5C5RYL7)
  citrate = D-threo-isocitrate [RHEA:10336]
  (2S,3R)-3-hydroxybutane-1,2,3-tricarboxylate = 2-methyl-cis-aconitate + H2O [RHEA:17941]

Not placed at a step:
Other members. Genes: FK530_10810 (A0A5C5RZX4), FK530_05700 (A0A5C5S3I5)

Pathway: tricarboxylic acid cycle (carbohydrate metabolism) in Tsukamurella conjunctivitidis.
